(R)-pantothenate biosynthesis in Aspergillus nidulans FGSC A4

Class: Cofactor biosynthesis. Proteins placed by automatic annotation (unreviewed entries).

Sub-pathway: (R)-pantothenate from (R)-pantoate and beta-alanine
Step 1 of 1: pantoate--beta-alanine ligase (AMP-forming) (EC 6.3.2.1). Genes: ANIA_00205 (Q5BGX5)
  (R)-pantoate + beta-alanine + ATP = (R)-pantothenate + AMP + diphosphate + H(+) [RHEA:10912]
